Viral life cycle - HIV-1 - Solenopsis invicta (red fire ant)
KEGG pathway soc03250
Organism: Solenopsis invicta (red fire ant) (Eukaryotes > Animals > Insects > Hymenoptera)
Projected from a reference pathway through KEGG orthologs, so not all of it need apply to this organism.
Class: Genetic Information Processing > Information processing in viruses

Interactions and regulation (reference wiring, genes placed by orthology):
* Key: -> activation, -| inhibition, => induced expression, =| repressed expression, --- binding, -+- dissociation, ..> indirect effect, -/- lost interaction, ... state change.
* Hrs --- TSG101
* Tnpo-SR --- Cpsf6
* Cpsf6 --- Tnpo-SR
* Ran --- emb
* Cdk9 phosphorylates Nelf-A group (Nelf-A, NELF-B, TH1, Nelf-E) and spt4/Spt5

Genes:
* BicD (105193743): protein bicaudal [K18739]
* isoform: X1 [K18739]
* Jasper (105205012): PC4 and SFRS1-interacting protein isoform X1 [K25057]
* 105198624: putative peptidyl-prolyl cis-trans isomerase dodo isoform X2 [K09578; EC 5.2.1.8]
* Snr1 (105203597): SWI/SNF-related matrix-associated actin-dependent regulator of chromatin subfamily [K11648]
* Cpsf6 (105207734): cleavage and polyadenylation specificity factor subunit 6 isoform X1 [K14398]
* Tnpo-SR (105194289): transportin-3 isoform X1 [K15436]
* 105203768: E3 SUMO-protein ligase RanBP2 [K12172; EC 2.3.2.-]
* 105201895: nuclear pore complex protein Nup153 isoform X2 [K14296]
* 105195182: histone lysine acetyltransferase CREBBP isoform X1 [K04498; EC 2.3.1.48]
* 105200471: histone acetyltransferase KAT2A isoform X1 [K06062; EC 2.3.1.48]
* 105201512: histone acetyltransferase KAT2A [K06062; EC 2.3.1.48]
* Cdk9 (105196103): cyclin-dependent kinase 9 [K02211; EC 2.7.11.22, 2.7.11.23]
* 105196809: cyclin-T isoform X1 [K15188]
* Su(Tpl) (105194480): RNA polymerase II elongation factor Ell [K15183]
* ear (105198015): protein AF-9 [K15187]
* Nelf-A (105198806): LOW QUALITY PROTEIN: negative elongation factor [K15179]
* NELF-B (105199344): negative elongation factor [K15180]
* TH1 (105201892): negative elongation factor [K15181]
* Nelf-E (105200568): negative elongation factor E [K15182]
* spt4 (105202105): transcription elongation factor SPT4 [K15171]
* Spt5 (105196909): transcription elongation factor SPT5 [K15172]
* emb (105200711): exportin-1 [K14290]
* Ran (105203546): GTP-binding nuclear protein Ran [K07936]
* 105194571: furin-like protease 1 isoform X5 [K01349; EC 3.4.21.75]
* Hrs (105195021): hepatocyte growth factor-regulated tyrosine kinase substrate [K12182]
* TSG101 (105204855): tumor susceptibility gene 101 protein isoform X1 [K12183]
* Vps20 (105199490): charged multivesicular body protein 6-A [K12195]
* ALiX (105205713): programmed cell death 6-interacting protein isoform X1 [K12200]
* Vps4 (105204870): vacuolar protein sorting-associated protein 4 [K12196]
